Valine, leucine and isoleucine degradation - Folsomia candida
KEGG pathway fcd00280
Organism: Folsomia candida (Eukaryotes > Animals > other Arthropods > Springtails)
Projected from a reference pathway through KEGG orthologs, so not all of it need apply to this organism.
Class: Metabolism > Amino acid metabolism

## Leucine degradation, leucine => acetoacetate + acetyl-CoA (module M00036, complete in this genome)
(1) L-Leucine <=> 4-Methyl-2-oxopentanoate. L-Leucine + 2-Oxoglutarate <=> 4-Methyl-2-oxopentanoate + L-Glutamate (R01090, EC 2.6.1.42). Catalysed by branched-chain amino acid aminotransferase: Bcat (110851508).
(2) 4-Methyl-2-oxopentanoate + Enzyme N6-(lipoyl)lysine => [Dihydrolipoyllysine-residue (2-methylpropanoyl)transferase] S-(3-methylbutanoyl)dihydrolipoyllysine. 4-Methyl-2-oxopentanoate + Thiamin diphosphate <=> 3-Methyl-1-hydroxybutyl-ThPP + CO2 (R07601, EC 1.2.4.4). Catalysed by 2-oxoisovalerate dehydrogenase E1 component subunit alpha: BckdhA (110859291); 2-oxoisovalerate dehydrogenase E1 component subunit beta: BckdhB (110862199). Then: 3-Methyl-1-hydroxybutyl-ThPP + Enzyme N6-(lipoyl)lysine <=> [Dihydrolipoyllysine-residue (2-methylpropanoyl)transferase] S-(3-methylbutanoyl)dihydrolipoyllysine + Thiamin diphosphate (R07602, EC 1.2.4.4). Catalysed by 2-oxoisovalerate dehydrogenase E1 component subunit alpha: BckdhA; 2-oxoisovalerate dehydrogenase E1 component subunit beta: BckdhB.
(3) [Dihydrolipoyllysine-residue (2-methylpropanoyl)transferase] S-(3-methylbutanoyl)dihydrolipoyllysine => 3-Methylbutanoyl-CoA + Enzyme N6-(dihydrolipoyl)lysine. 3-Methylbutanoyl-CoA + Enzyme N6-(dihydrolipoyl)lysine <=> CoA + [Dihydrolipoyllysine-residue (2-methylpropanoyl)transferase] S-(3-methylbutanoyl)dihydrolipoyllysine (R04097, EC 2.3.1.168). Catalysed by 2-oxoisovalerate dehydrogenase E2 component (dihydrolipoyl transacylase): Dbct (110850802).
(4) Enzyme N6-(dihydrolipoyl)lysine => Enzyme N6-(lipoyl)lysine. Enzyme N6-(dihydrolipoyl)lysine + NAD+ <=> Enzyme N6-(lipoyl)lysine + NADH + H+ (R07618, EC 1.8.1.4). Catalysed by dihydrolipoyl dehydrogenase: 110853637.
(5) From the product of step 3: 3-Methylbutanoyl-CoA => 3-Methylcrotonyl-CoA. 3-Methylbutanoyl-CoA + FAD <=> 3-Methylcrotonyl-CoA + FADH2 (R04095, EC 1.3.8.4, 1.3.8.7). Catalysed by acyl-CoA dehydrogenase: 110842412, 110846052; isovaleryl-CoA dehydrogenase: 110849995.
(6) 3-Methylcrotonyl-CoA => 3-Methylglutaconyl-CoA. ATP + 3-Methylcrotonyl-CoA + HCO3- <=> ADP + Orthophosphate + 3-Methylglutaconyl-CoA (R04138, EC 6.4.1.4). Catalysed by 3-methylcrotonyl-CoA carboxylase alpha subunit: Mccc1 (110842924); 3-methylcrotonyl-CoA carboxylase beta subunit: Mccc2 (110862517), 110862820.
(7) 3-Methylglutaconyl-CoA <=> (S)-3-Hydroxy-3-methylglutaryl-CoA. (S)-3-Hydroxy-3-methylglutaryl-CoA <=> 3-Methylglutaconyl-CoA + H2O (R02085, EC 4.2.1.18). Catalysed by methylglutaconyl-CoA hydratase: 110842891.
(8) (S)-3-Hydroxy-3-methylglutaryl-CoA => Acetoacetate. (S)-3-Hydroxy-3-methylglutaryl-CoA <=> Acetyl-CoA + Acetoacetate (R01360, EC 4.1.3.4). Catalysed by hydroxymethylglutaryl-CoA lyase: 110847866.

## Propanoyl-CoA metabolism, propanoyl-CoA => succinyl-CoA (module M00741, complete in this genome)
(1) Propanoyl-CoA => (S)-Methylmalonyl-CoA. ATP + Propanoyl-CoA + HCO3- <=> ADP + Orthophosphate + (S)-Methylmalonyl-CoA (R01859, EC 6.4.1.3). Catalysed by propionyl-CoA carboxylase alpha subunit: 110845699; propionyl-CoA carboxylase beta subunit: 110855888, 110862173.
(2) (S)-Methylmalonyl-CoA <=> (R)-Methylmalonyl-CoA. (R)-Methylmalonyl-CoA <=> (S)-Methylmalonyl-CoA (R02765, EC 5.1.99.1). Catalysed by methylmalonyl-CoA/ethylmalonyl-CoA epimerase: 110848185.
(3) (R)-Methylmalonyl-CoA <=> Succinyl-CoA (R00833, EC 5.4.99.2). Catalysed by methylmalonyl-CoA mutase: 110845952.

## Further reactions
- 3-Methyl-2-oxobutanoic acid + Thiamin diphosphate => 2-Methyl-1-hydroxypropyl-ThPP. 3-Methyl-2-oxobutanoic acid + Thiamin diphosphate <=> 2-Methyl-1-hydroxypropyl-ThPP + CO2 (R07599, EC 1.2.4.4). Catalysed by 2-oxoisovalerate dehydrogenase E1 component subunit alpha: BckdhA; 2-oxoisovalerate dehydrogenase E1 component subunit beta: BckdhB.
- 2-Methyl-1-hydroxypropyl-ThPP + Enzyme N6-(lipoyl)lysine <=> [Dihydrolipoyllysine-residue (2-methylpropanoyl)transferase] S-(2-methylpropanoyl)dihydrolipoyllysine + Thiamin diphosphate (R07600, EC 1.2.4.4). Catalysed by 2-oxoisovalerate dehydrogenase E1 component subunit alpha: BckdhA; 2-oxoisovalerate dehydrogenase E1 component subunit beta: BckdhB.
- (S)-3-Methyl-2-oxopentanoic acid + Thiamin diphosphate => 2-Methyl-1-hydroxybutyl-ThPP. (S)-3-Methyl-2-oxopentanoic acid + Thiamin diphosphate <=> 2-Methyl-1-hydroxybutyl-ThPP + CO2 (R07603, EC 1.2.4.4). Catalysed by 2-oxoisovalerate dehydrogenase E1 component subunit alpha: BckdhA; 2-oxoisovalerate dehydrogenase E1 component subunit beta: BckdhB.
- Enzyme N6-(lipoyl)lysine + 2-Methyl-1-hydroxybutyl-ThPP => [Dihydrolipoyllysine-residue (2-methylpropanoyl)transferase] S-(2-methylbutanoyl)dihydrolipoyllysine + Thiamin diphosphate. 2-Methyl-1-hydroxybutyl-ThPP + Enzyme N6-(lipoyl)lysine <=> [Dihydrolipoyllysine-residue (2-methylpropanoyl)transferase] S-(2-methylbutanoyl)dihydrolipoyllysine + Thiamin diphosphate (R07604, EC 1.2.4.4). Catalysed by 2-oxoisovalerate dehydrogenase E1 component subunit alpha: BckdhA; 2-oxoisovalerate dehydrogenase E1 component subunit beta: BckdhB.
- [Dihydrolipoyllysine-residue (2-methylpropanoyl)transferase] S-(2-methylbutanoyl)dihydrolipoyllysine => (S)-2-Methylbutanoyl-CoA + Enzyme N6-(dihydrolipoyl)lysine. (S)-2-Methylbutanoyl-CoA + Enzyme N6-(dihydrolipoyl)lysine <=> CoA + [Dihydrolipoyllysine-residue (2-methylpropanoyl)transferase] S-(2-methylbutanoyl)dihydrolipoyllysine (R03174, EC 2.3.1.168). Catalysed by 2-oxoisovalerate dehydrogenase E2 component (dihydrolipoyl transacylase): Dbct.
- (S)-2-Methylbutanoyl-CoA => 2-Methylbut-2-enoyl-CoA. (S)-2-Methylbutanoyl-CoA + Acceptor <=> 2-Methylbut-2-enoyl-CoA + Reduced acceptor (R03172, EC 1.3.8.1, 1.3.8.5, 1.3.8.7). Catalysed by butyryl-CoA dehydrogenase: Arc42 (110852939); acyl-CoA dehydrogenase: 110842412, 110846052; short-chain 2-methylacyl-CoA dehydrogenase: 110852222.
- 2-Methylbut-2-enoyl-CoA => (2S,3S)-3-Hydroxy-2-methylbutanoyl-CoA. (2S,3S)-3-Hydroxy-2-methylbutanoyl-CoA <=> 2-Methylbut-2-enoyl-CoA + H2O (R04204, EC 4.2.1.17). Catalysed by enoyl-CoA hydratase: Echs1 (110858299); enoyl-CoA hydratase / long-chain 3-hydroxyacyl-CoA dehydrogenase: Mtpalpha (110854334).
- (2S,3S)-3-Hydroxy-2-methylbutanoyl-CoA <=> 2-Methylacetoacetyl-CoA. (2S,3S)-3-Hydroxy-2-methylbutanoyl-CoA + NAD+ <=> 2-Methylacetoacetyl-CoA + NADH + H+ (R04203, EC 1.1.1.178, 1.1.1.35). Catalysed by 3-hydroxyacyl-CoA dehydrogenase: 110846012, 110853638, 110862569; 3-hydroxyacyl-CoA dehydrogenase / 3-hydroxy-2-methylbutyryl-CoA dehydrogenase: scu (110856173).
- 2-Methylacetoacetyl-CoA => Propanoyl-CoA + Acetyl-CoA. Propanoyl-CoA + Acetyl-CoA <=> CoA + 2-Methylacetoacetyl-CoA (R00927, EC 2.3.1.16). Catalysed by acetyl-CoA acyltransferase 2: 110860027, 110860110; acetyl-CoA acyltransferase: Mtpbeta (110851626).
- Acetyl-CoA <=> Acetoacetyl-CoA. 2 Acetyl-CoA <=> CoA + Acetoacetyl-CoA (R00238, EC 2.3.1.16, 2.3.1.9). Catalysed by acetyl-CoA C-acetyltransferase: Acat1 (110842420), Acat2 (110858058); acetyl-CoA acyltransferase 2: 110860027, 110860110; acetyl-CoA acyltransferase: Mtpbeta.
- Acetyl-CoA + Acetoacetyl-CoA => (S)-3-Hydroxy-3-methylglutaryl-CoA. (S)-3-Hydroxy-3-methylglutaryl-CoA + CoA <=> Acetyl-CoA + H2O + Acetoacetyl-CoA (R01978, EC 2.3.3.10). Catalysed by hydroxymethylglutaryl-CoA synthase: 110856680.
- [Dihydrolipoyllysine-residue (2-methylpropanoyl)transferase] S-(2-methylpropanoyl)dihydrolipoyllysine => 2-Methylpropanoyl-CoA + Enzyme N6-(dihydrolipoyl)lysine. 2-Methylpropanoyl-CoA + Enzyme N6-(dihydrolipoyl)lysine <=> CoA + [Dihydrolipoyllysine-residue (2-methylpropanoyl)transferase] S-(2-methylpropanoyl)dihydrolipoyllysine (R02662, EC 2.3.1.168). Catalysed by 2-oxoisovalerate dehydrogenase E2 component (dihydrolipoyl transacylase): Dbct.
- 2-Methylpropanoyl-CoA => 2-Methylprop-2-enoyl-CoA. 2-Methylpropanoyl-CoA + Acceptor <=> 2-Methylprop-2-enoyl-CoA + Reduced acceptor (R02661, EC 1.3.8.1, 1.3.8.5, 1.3.8.7, 1.3.99.-). Catalysed by butyryl-CoA dehydrogenase: Arc42; acyl-CoA dehydrogenase: 110842412, 110846052; short-chain 2-methylacyl-CoA dehydrogenase: 110852222; isobutyryl-CoA dehydrogenase: 110851261.
- 2-Methylprop-2-enoyl-CoA => (S)-3-Hydroxyisobutyryl-CoA. 2-Methylprop-2-enoyl-CoA + H2O <=> (S)-3-Hydroxyisobutyryl-CoA (R04224, EC 4.2.1.17). Catalysed by enoyl-CoA hydratase: Echs1; enoyl-CoA hydratase / long-chain 3-hydroxyacyl-CoA dehydrogenase: Mtpalpha.
- (S)-3-Hydroxyisobutyryl-CoA => (S)-3-Hydroxyisobutyrate. (S)-3-Hydroxyisobutyryl-CoA + H2O <=> CoA + (S)-3-Hydroxyisobutyrate (R05064, EC 3.1.2.4). Catalysed by 3-hydroxyisobutyryl-CoA hydrolase: Hibch (110845188).
- (S)-3-Hydroxyisobutyrate <=> (S)-Methylmalonate semialdehyde. (S)-3-Hydroxyisobutyrate + NAD+ <=> (S)-Methylmalonate semialdehyde + NADH + H+ (R05066, EC 1.1.1.31). Catalysed by 3-hydroxyisobutyrate dehydrogenase: 110846162, 110849538.
- (S)-Methylmalonate semialdehyde => Methylmalonate. (S)-Methylmalonate semialdehyde + NAD+ + H2O <=> Methylmalonate + NADH + H+ (R03869, EC 1.2.1.3). Catalysed by aldehyde dehydrogenase (NAD+): Aldh (110848255), 110855964, 110862347, 110863339; aldehyde dehydrogenase family 7 member A1: Aldh7A1 (110857963).
- Methylmalonate => (R)-Methylmalonyl-CoA. Methylmalonate + CoA + ATP <=> (R)-Methylmalonyl-CoA + AMP + Diphosphate (R03383, EC 6.2.1.-). Catalysed by malonyl-CoA/methylmalonyl-CoA synthetase: Acsf3 (110841952).
- 3-Methylcrotonyl-CoA <=> 3-Hydroxyisovaleryl-CoA. 3-Hydroxyisovaleryl-CoA <=> 3-Methylcrotonyl-CoA + H2O (R04137, EC 4.2.1.17). Catalysed by enoyl-CoA hydratase: Echs1; enoyl-CoA hydratase / long-chain 3-hydroxyacyl-CoA dehydrogenase: Mtpalpha.
- Acetoacetate <=> Acetoacetyl-CoA. Succinyl-CoA + Acetoacetate <=> Succinate + Acetoacetyl-CoA (R00410, EC 2.8.3.5). Catalysed by 3-oxoacid CoA-transferase: SCOT (110859903).
- Acetoacetate => Acetoacetyl-CoA. ATP + Acetoacetate + CoA <=> AMP + Diphosphate + Acetoacetyl-CoA (R01357, EC 6.2.1.16). Catalysed by acetoacetyl-CoA synthetase: 110845445.
- L-Valine <=> 3-Methyl-2-oxobutanoic acid. L-Valine + 2-Oxoglutarate <=> 3-Methyl-2-oxobutanoic acid + L-Glutamate (R01214, EC 2.6.1.42). Catalysed by branched-chain amino acid aminotransferase: Bcat.
- (R)-3-Amino-2-methylpropanoate <=> 2-Methyl-3-oxopropanoate. (R)-3-Amino-2-methylpropanoate + Pyruvate <=> 2-Methyl-3-oxopropanoate + L-Alanine (R02050, EC 2.6.1.40). Catalysed by alanine-glyoxylate transaminase / (R)-3-amino-2-methylpropionate-pyruvate transaminase: 110855892.
- 2-Methyl-3-oxopropanoate => Propanoyl-CoA. 2-Methyl-3-oxopropanoate + CoA + NAD+ <=> Propanoyl-CoA + CO2 + NADH + H+ (R00922, EC 1.2.1.27). Catalysed by malonate-semialdehyde dehydrogenase (acetylating) / methylmalonate-semialdehyde dehydrogenase: 110843853, 110845859.
- L-Isoleucine <=> (S)-3-Methyl-2-oxopentanoic acid. L-Isoleucine + 2-Oxoglutarate <=> (S)-3-Methyl-2-oxopentanoic acid + L-Glutamate (R02199, EC 2.6.1.42). Catalysed by branched-chain amino acid aminotransferase: Bcat.
- L-3-Aminoisobutanoate <=> (S)-Methylmalonate semialdehyde. L-3-Aminoisobutanoate + 2-Oxoglutarate <=> (S)-Methylmalonate semialdehyde + L-Glutamate (R04188, EC 2.6.1.22). Catalysed by 4-aminobutyrate aminotransferase / (S)-3-amino-2-methylpropionate transaminase: Gabat (110859194).

## Modules complete in this genome
- Leucine degradation, leucine => acetoacetate + acetyl-CoA (M00036)
- Propanoyl-CoA metabolism, propanoyl-CoA => succinyl-CoA (M00741)
